198815.4 (emmamglass/ProbioticsAndWomensHealth): Reactions with no subsystem
Organism: Vibrio superstes
103 reactions and 174 genes.
Gene identifiers with a prefix, such as drs:DEHRE_14365, appear to be sequence matches in KEGG and can belong to other species.

1. N-Acetylmuramoyl-Ala amidohydrolase, EC 3.5.1.28
   N-Acetylmuramoyl-Ala + H2O <-> N-Acetyl-D-muramoate + L-Alanine  (cytosol)
   Genes: drs:DEHRE_14365 or ppe:PEPE_0453 or vbr:A6E01_11895 or bai:BAA_5501 or naf:GQ61_09140 or meku:HUW50_01510 or vas:GT360_13010

2. Protein biosynthesis
   0.5 L-Alanine + 0.25 L-Arginine + 0.5 L-Asparagine + 0.5 L-Aspartate + 0.05 L-Cysteine + 0.25 L-Glutamine + 0.5 L-Glutamate + 0.5 Glycine + 0.05 L-Histidine + 0.5 L-Isoleucine + 0.5 L-Leucine + 0.5 L-Lysine + 0.25 L-Methionine + 0.5 L-Phenylalanine + 0.25 L-Proline + 0.5 L-Serine + 0.5 L-Threonine + 0.05 L-Tryptophan + 0.25 L-Tyrosine + 0.5 L-Valine + H2O + 20 ATP -> Protein biosynthesis + 20 ADP + 20 Phosphate  (cytosol)

3. Biomass Reaction
   0.4 Protein biosynthesis + 0.15 RNA transcription + 0.05 DNA replication + 0.05 Lipid + 0.2 Cofactor Pool + 20 H2O + 20 ATP -> Biomass + 20 ADP + 20 Phosphate  (cytosol)

4. NADH:(quinone-acceptor) oxidoreductase, EC 1.6.5.2
   Vitamin K + NADH + H+ <-> Reduced Vitamin K + NAD  (cytosol)
   Genes: cbut:ATN24_14650 or cvi:CV_0290 or cps:CPS_1768 or esj:SJ05684_b55300 or bcz:BCE33L3128 or vbr:A6E01_07660

5. Pled, EC 2.7.7.65
   2 GTP <-> cdiGMP + 2 PPi + 2 H+  (cytosol)
   Genes: meh:M301_2334 or swo:Swol_0600 or agi:FSB73_00360 or abl:A7H1H_2088 or kst:KSMBR1_1896 or scl:sce2847 or drm:Dred_1554 or nko:Niako_5000 or smiz:4412673_01428 or anb:ANA_C11942 or tal:Thal_0682 or jab:VN23_13485 or gme:Gmet_0069 or gba:J421_2715 or ome:OLMES_1462 or syj:D082_17190 or mgm:Mmc1_2943 or jaj:EKL02_11505

6. Phosphodiesterase (Misleading), EC 3.1.4.52
   H2O + cdiGMP <-> 5'-Phosphoguanylyl(3'->5')guanosine + H+  (cytosol)
   Genes: vvy:VVA0648 or gxy:GLX_14440 or ect:ECIAI39_4563 or ecan:CWI88_16815 or kna:B0W47_00985

7. (S)-2-Acetolactate pyruvate-lyase (carboxylating), EC 2.2.1.6
   Pyruvate + 2-Hydroxyethyl-ThPP <-> (2S)-2-hydroxy-2-methyl-3-oxobutanoate + TPP  (cytosol)
   Genes: vbr:A6E01_00155 or vbr:A6E01_01680 or rub:GBA63_11955 or vbr:A6E01_00160 or vbr:A6E01_01685

8. (S)-2-Aceto-2-hydroxybutanoate pyruvate-lyase (carboxylating), EC 2.2.1.6
   2-Oxobutyrate + 2-Hydroxyethyl-ThPP <-> 2-Aceto-2-hydroxybutanoate + TPP  (cytosol)
   Genes: vbr:A6E01_00155 or vbr:A6E01_01680 or rub:GBA63_11955 or vbr:A6E01_00160 or vbr:A6E01_01685

9. 2-Acetolactate pyruvate-lyase (carboxylating), EC 2.2.1.6
   Pyruvate + 2-Hydroxyethyl-ThPP <-> TPP + ALCTT  (cytosol)
   Genes: vbr:A6E01_01680 or rub:GBA63_11955 or vbr:A6E01_00160 or vbr:A6E01_01685

10. Cyanoglycoside glucohydrolase, EC 3.2.1.21
   Cyanoglycoside + H2O <-> Cyanohydrin + D-Glucose  (cytosol)
   Genes: noa:BKM31_32915 or vbr:A6E01_13560 or vbr:A6E01_16055 or now:GBF35_11770 or vbr:A6E01_09025 or vbr:A6E01_18685 or vbr:A6E01_04570 or ppr:PBPRA0461

11. B-Galactosidase, EC 3.2.1.108, 3.2.1.23
   D-Glucose + Galactose -> LACT + H2O  (cytosol)
   Genes: vbr:A6E01_02960

12. Nicotinate Nucleotide Pyrophosphate Phosphoribosyltransferase Carboxylating
   3 Quinolinate + H+ + 5 PRPP -> 13 CO + 6 PPi + 3 Nicotinate ribonucleotide  (cytosol)
   Genes: vbr:A6E01_10625

13. Hydrogen Sulfide Nadp Oxidoreductase
   H2S + 3 H2O + NADP <-> NADPH + 5 H+ + Sulfite  (cytosol)
   Genes: mll:B1R94_18400 or cls:CXIVA_00490 or rpc:RPC_0660 or vbr:A6E01_11765 or vbr:A6E01_11760

14. O3-Acetyl-L-serine acetate-lyase (adding hydrogen sulfide), EC 2.5.1.47, 2.5.1.49
   O-Acetyl-L-serine + trdrd + H2S2O3 <-> trdox + Acetate + H+ + Sulfite + L-Cysteine  (cytosol)
   Genes: vbr:A6E01_09450 or vsh:BSZ05_23260 or vbr:A6E01_01400 or pfla:Pflav_073950 or vbr:A6E01_04290

15. O-Succinylhomoserine (Thiol)-Lyase, EC 2.5.1.48
   L-Cysteine + O-Succinyl-L-homoserine -> Cystathionine + Succinate + H+  (cytosol)
   Genes: vbr:A6E01_00995

16. Glycodeoxycholate amidohydrolase, EC 3.5.1.24
   Glycodeoxycholate + H2O <-> Deoxycholate + Glycine  (cytosol)
   Genes: vsh:BSZ05_14500 or vaf:D1115_07550 or swd:Swoo_2365 or pud:G9Q38_03850 or parc:CI960_12015

17. Glycine/Sarcosine/Dimethylglycine N-Methyltransferase, EC 2.1.1.162
   3 S-Adenosyl-L-methionine + Glycine <-> BET + 3 S-Adenosyl-homocysteine + 3 H+  (cytosol)

18. S-adenosyl-L-methionine:tRNA 5-methylaminomethyl-2-thiouridinemethyltransferase, EC 2.1.1.61
   tRNA containing 5-aminomethyl-2-thiouridine + S-Adenosyl-L-methionine <-> tRNA containing 5-methylaminomethyl-2-thiouridylate + S-Adenosyl-homocysteine + H+  (cytosol)
   Genes: vbr:A6E01_08510

19. Taurodeoxycholate amidohydrolase, EC 3.5.1.24
   Taurodeoxycholate + H2O <-> Taurine + Deoxycholate  (cytosol)
   Genes: vsh:BSZ05_14500 or vaf:D1115_07550 or swd:Swoo_2365 or pud:G9Q38_03850 or parc:CI960_12015

20. Acylphosphatase, EC 3.6.1.7
   H2O + 1,3-Bisphospho-D-glycerate -> 3-Phosphoglycerate + Phosphate + H+  (cytosol)
   Genes: vbr:A6E01_06750

21. R05659
   2-Inosose -> D-2,3-Diketo 4-deoxy-epi-inositol + H2O  (cytosol)
   Genes: micg:GJV80_14105

22. Methanol Hydrogen Peroxide Oxidoreductase, EC 1.11.1.21, 1.11.1.6, 1.11.1.7
   Methanol + H2O2 -> Formaldehyde + 2 H2O  (cytosol)
   Genes: vbr:A6E01_13430 or vbr:A6E01_16030 or vcy:IX92_18425 or vga:BSQ33_13360

23. rxn03282, EC 1.1.1.1
   5beta-Cholestane-3alpha,7alpha,26-triol + NAD <-> 3alpha,7alpha-Dihydroxy-5beta-cholestan-26-al + NADH + H+  (cytosol)
   Genes: bcb:BCB4264_A3507 or asol:BEN76_00420 or aswu:HUW51_13725 or paa:Paes_1246 or ret:RHE_CH00460 or bpe:BP0777 or bxe:Bxe_C1266 or reh:H16_B1699 or ret:RHE_PF00203

24. 3alpha,7alpha-Dihydroxy-5beta-cholestan-26-al:NAD+ oxidoreductase, EC 1.2.1.3
   H2O + NAD + 3alpha,7alpha-Dihydroxy-5beta-cholestan-26-al <-> 3alpha,7alpha-Dihydroxy-5beta-cholestanate + NADH + 2 H+  (cytosol)
   Genes: cad:Curi_c27520 or bxe:Bxe_A0172 or sld:T261_0279

25. dTDPglucose 4-epimerase, EC 5.1.3.2
   dTDPglucose <-> dTDP-galactose  (cytosol)
   Genes: vbr:A6E01_03580 or nid:NPIRD3C_0021 or vta:A2985 or vbr:A6E01_16225

26. Glucose 6-Phosphate Dehydrogenase (G6P-A), EC 1.1.1.49
   NADP + 6-O-phosphonato-alpha-D-glucopyranose <-> NADPH + H+ + 6-phospho-D-glucono-1-5-lactone  (cytosol)
   Genes: vbr:A6E01_16585

27. Aconitate Hydratase, Glyoxysome, EC 4.2.1.3
   Citrate <-> Isocitrate  (cytosol)
   Genes: vbr:A6E01_10525 or hyf:DTO96_101282

28. Melibiose Galactohydrolase (Glc-A)
   H2O + Melibiose <-> Galactose + ALPHA-D-GLUCOSE  (cytosol)
   Genes: vbr:A6E01_02970 or vbr:A6E01_03605

29. 4-(phosphonooxy)threonine:NAD oxidoreductase, EC 1.1.1.262
   NAD + 4-(Phosphonooxy)-threonine -> NADH + CO2 + 3-Amino-2-oxopropyl phosphate  (cytosol)
   Genes: vbr:A6E01_01595 or rhj:HZY79_12550

30. R05617_c
   14 Farnesylfarnesylgeraniol + 37 1-4-Dihydroxy-2-naphthoate <-> 27 CO2 + 14 PPi + 135 H+ + 47 2dmmq7  (cytosol)
   Genes: vbr:A6E01_11975

31. 3'(2'),5'-BISPHOSPHATE-NUCLEOTIDASE-RXN, EC 3.1.3.7
   Adenosine 3-5-bisphosphate + H2O -> Phosphate + AMP  (cytosol)
   Genes: vbr:A6E01_00770 or aac:Aaci_1437 or stq:Spith_1516 or kst:KSMBR1_2007 or dal:Dalk_2742 or vbr:A6E01_05650

32. Os03g0599800 protein, EC 5.4.99.30
   UDP-L-arabinofuranose <-> UDP-L-arabinose  (cytosol)
   Genes: mass:CR152_21820

33. Fadh2:Nad+ Oxidoreductase, EC 1.5.1.37
   NADH + FAD + H+ <-> NAD + FADH2  (cytosol)
   Genes: vmi:AL543_16395 or lje:BUE77_07795

34. (5-L-Glutamyl)-Peptide:Se-Methylselenocysteine 5-Glutamyltransferase, EC 2.3.2.2
   Se-Methylselenocysteine + (5-L-Glutamyl)-peptide <-> 5-L-Glutamyl-Se-methylselenocysteine + Peptide  (cytosol)
   Genes: vbr:A6E01_12850 or vbr:A6E01_14875 or vch:VCA0558

35. gamma-glutamyltranspeptidase family protein, EC 2.3.2.2
   Leukotriene C4 + H2O <-> LTD4 + 2-Aminoglutaric acid  (cytosol)
   Genes: vbr:A6E01_12850 or vbr:A6E01_14875 or vch:VCA0558

36. Gamma Glutamyl Beta Aminopropiononitrile Amidohydrolase
   2-Aminoglutaric acid + H+ + L-3-Cyanoalanine -> gamma-Glutamyl-3-aminopropiononitrile + H2O + CO2  (cytosol)
   Genes: vbr:A6E01_12850 or vbr:A6E01_14875 or vch:VCA0558

37. Purine-Nucleoside:Phosphate Ribosyltransferase, EC 2.4.2.1
   Purine + Ribose 1-phosphate -> Nebularine + Phosphate  (cytosol)
   Genes: vbr:A6E01_02820 or olo:ADJ70_08330

38. Udp Glucose Nad 6 Oxidoreductase
   H2O + NAD + UDP-glucose -> UDPglucuronate + NADH + 4 H+  (cytosol)
   Genes: vbr:A6E01_00950

39. 2-Propyn-1-al:NAD+ oxidoreductase, EC 1.2.1.3
   2-Propyn-1-al + H2O + NAD <-> Propynoate + NADH + 2 H+  (cytosol)
   Genes: cad:Curi_c27520 or bxe:Bxe_A0172 or sld:T261_0279

40. Dihydrolipoamide Dehydrogenase, EC 1.8.1.4
   Dihydrolipoamide + NAD <-> NADH + H+ + Lipoamide  (cytosol)
   Genes: vbr:A6E01_01050 or vbr:A6E01_10600

41. PYRUVATEDECARB-RXN, EC 1.2.4.1
   Lipoamide + Pyruvate + H+ -> S-Acetyldihydrolipoamide + CO2  (cytosol)
   Genes: vbr:A6E01_10610

42. 3-Methyl-2-Oxobutanoate:Lipoamide Oxidoreductase(Decarboxylating And Acceptor-2-Methylpropanoylating), EC 1.2.4.4
   3-Methyl-2-oxobutanoate + H+ + Lipoamide -> S-(2-Methylpropionyl)-dihydrolipoamide + CO2  (cytosol)
   Genes: vbs:EGM51_15505 or phm:PSMK_10410

43. 2-oxoisovalerate dehydrogenase, putative / 3-methyl-2-oxobutanoate dehydrogenase, putative / branched-chain alpha-keto acid dehydrogenase E1 alpha subunit, putative, EC 1.2.4.4
   2-Oxo-3-methylvalerate + H+ + Lipoamide <-> S-(2-Methylbutanoyl)-dihydrolipoamide + CO2  (cytosol)
   Genes: vbs:EGM51_15505 or phm:PSMK_10410

44. [enzyme]-S-sulfanylcysteine:tRNA-uridine sulfurtransferase(ATP-hydrolysing), EC 2.8.1.4
   tRNA uridine + C15812 + ATP <-> tRNA containing s2U + C15811 + PPi + AMP  (cytosol)
   Genes: vbr:A6E01_05155 or fph:Fphi_1863 or rxy:Rxyl_1354

45. CTP:tRNA cytidylyltransferase, EC 2.7.7.72
   tRNA with a 3' cytidine + CTP <-> tRNA with a 3' CC + PPi + H+  (cytosol)
   Genes: mkc:kam1_162 or ddl:Desdi_2376 or vbr:A6E01_01885

46. ATP:tRNA adenylyltransferase, EC 2.7.7.72
   tRNA with a 3' CC + ATP <-> tRNA with a 3' CCA end + PPi + H+  (cytosol)
   Genes: mkc:kam1_162 or ddl:Desdi_2376 or vbr:A6E01_01885

47. ATP:N-acetyl-D-glucosamine 1-phosphotransferase, EC 2.7.1.162
   ATP + N-Acetyl-beta-D-glucosamine <-> 2-acetamido-2-deoxy-1-O-phosphonato-alpha-D-glucopyranose + ADP + H+  (cytosol)
   Genes: pmz:HMPREF0659_A5818 or ngl:RG1141_CH40130

48. 4-Carboxy-4-hydroxy-2-oxoadipate hydro-lyase, EC 4.2.1.80
   4-Carboxy-4-hydroxy-2-oxoadipate <-> H2O + 4-Carboxy-2-oxo-3-hexenedioate  (cytosol)
   Genes: vbr:A6E01_16570

49. 4-Carboxy-2-oxo-3-hexenedioate delta2,delta4-2-oxo,delta3-isomerase, EC 5.3.3.10
   4-Carboxy-2-oxo-3-hexenedioate <-> 4-Carboxy-2-hydroxyhexa-2,4-dienedioate  (cytosol)
   Genes: vbr:A6E01_12115 or vvy:VV1586

50. ATP:adenylylsulfate 3'-phosphotransferase, EC 2.7.1.25
   ATP + Adenylylselenate <-> 3'-Phosphoadenylylselenate + ADP + H+  (cytosol)
   Genes: anc:GBB76_10480 or srt:Srot_2684 or vbr:A6E01_17610 or pmob:HG718_01310 or nio:NITINOP_1277 or brq:CIT40_27720

51. 2-Methyl-3-oxopropanoate:NAD+ oxidoreductase (CoA-propanoylating), EC 1.2.1.27
   3-Oxo-2-methylpropanoate + NAD + CoA <-> NADH + CO2 + Propionyl-CoA  (cytosol)
   Genes: vbr:A6E01_17910

52. Monocarboxylic acid amide amidohydrolase, EC 3.5.1.4
   Monocarboxylic acid amide + H2O <-> NH3 + Carboxylic acid  (cytosol)
   Genes: lagg:B0E33_10030 or bcq:BCQ_2472 or sync:CB0101_02305 or vbr:A6E01_17800

53. tRNA-guanine:queuine tRNA-ribosyltransferase, EC 2.4.2.29
   Base Q + tRNA guanine <-> tRNA queuine + Guanine  (cytosol)
   Genes: psf:PSE_3210 or vbr:A6E01_02340

54. Atp:L-Selenomethione S-Adenosyltransferase, EC 2.5.1.6
   H2O + ATP + Selenomethionine <-> Se-Adenosylselenomethionine + Phosphate + PPi + H+  (cytosol)
   Genes: vbr:A6E01_11030

55. D-glucitol:NADP+ oxidoreductase, EC 1.1.1.289
   NADP + Sorbitol <-> L-Sorbose + NADPH + H+  (cytosol)
   Genes: capr:EQM14_03885

56. 4-amino-4-deoxy-alpha-L-arabinopyranosyl ditrans,octacis-undecaprenyl phosphate:KDO2-lipid A 4-amino-4-deoxy-alpha-L-arabinopyranosyltransferase, EC 2.4.2.43
   Undecaprenyl phosphate alpha-L-Ara4N + kdo2-lipid a <-> alpha-Kdo-(2->4)-alpha-Kdo-(2->6)-[4-P-L-Ara4N]-lipid A + (2Z,6Z,10Z,14Z,18Z,22Z,26Z,30Z,34E,38E)-3,7,11,15,19,23,27,31,35,39,43-undecamethyltetratetraconta-2,6,10,14,18,22,26,30,34,38,42-undecaen-1-yl phosphate  (cytosol)
   Genes: glo:Glov_3271

57. UDP-glucose:ditrans,octacis-undecaprenyl-phosphate glucose phosphotransferase, EC 2.7.8.31
   (2Z,6Z,10Z,14Z,18Z,22Z,26Z,30Z,34E,38E)-3,7,11,15,19,23,27,31,35,39,43-undecamethyltetratetraconta-2,6,10,14,18,22,26,30,34,38,42-undecaen-1-yl phosphate + UDP-glucose <-> alpha-D-Glucopyranosyl-diphospho-ditrans,octacis-undecaprenol + UMP  (cytosol)
   Genes: hni:W911_04430 or saci:Sinac_5390 or xft:PD_1394

58. Undecaprenyl Phosphate-Alpha-L-Ara4N Transferase, EC 2.4.2.43
   Lipid IV(A) + Undecaprenyl phosphate alpha-L-Ara4N <-> Lipid IIA + (2Z,6Z,10Z,14Z,18Z,22Z,26Z,30Z,34E,38E)-3,7,11,15,19,23,27,31,35,39,43-undecamethyltetratetraconta-2,6,10,14,18,22,26,30,34,38,42-undecaen-1-yl phosphate  (cytosol)
   Genes: glo:Glov_3271

59. Undecaprenyl Phosphate-Alpha-L-Ara4N Transferase, EC 2.4.2.43
   kdo2-lipid iva + Undecaprenyl phosphate alpha-L-Ara4N <-> 4'-alpha-L-Ara4N-alpha-KDO-(2->4)-alpha-KDO-(2->6)-lipid IVA + (2Z,6Z,10Z,14Z,18Z,22Z,26Z,30Z,34E,38E)-3,7,11,15,19,23,27,31,35,39,43-undecamethyltetratetraconta-2,6,10,14,18,22,26,30,34,38,42-undecaen-1-yl phosphate  (cytosol)
   Genes: glo:Glov_3271

60. 2-dehydro-L-idonate:NADP+ 5-oxidoreductase, EC 1.1.1.274
   2-Dehydro-D-galactonate + NADP <-> 2,5-diketo-D-gluconate + NADPH + H+  (cytosol)
   Genes: arca:HC352_08815

61. 6-Phospho-Beta-D-Glucosyl-(1->4)-D-Glucose 6-Phosphoglucohydrolase, EC 3.2.1.86
   cellobiose 6-phoshate + H2O <-> beta-D-Glucose + beta-D-Glucose 6-phosphate  (cytosol)
   Genes: vbr:A6E01_06000 or vbr:A6E01_16650

62. Alpha-Amylase, Amy3, Putative / 1,4-Alpha-D-Glucan Glucanohydrolase, Putative, EC 3.2.1.1
   Starch <-> Dextrin  (cytosol)
   Genes: vbr:A6E01_14230 or vbr:A6E01_17130

63. Histidinol dehydrogenase, EC 1.1.1.23
   H2O + 2 NAD + L-Histidinol <-> 2 NADH + 3 H+ + L-Histidine  (cytosol)
   Genes: vbr:A6E01_05275

64. Plastoquinol:oxidized-plastocyanin oxidoreductase, EC 1.10.9.1
   Plastoquinol-9 + 2 Oxidized plastocyanin <-> Plastoquinone A + 2 Reduced plastocyanin + 2 H+  (cytosol)
   Genes: pmm:PMM0462

65. Plastoquinol:oxidized-plastocyanin oxidoreductase, EC 1.10.9.1
   Plastoquinol-1 + 2 Oxidized plastocyanin <-> Plastoquinone-1 + 2 H+ + 2 Reduced plastocyanin  (cytosol)
   Genes: pmm:PMM0462

66. tRNA containing 5-carboxymethylaminomethyl-2-thiouridine:oxygenoxidoreductase, EC 1.5.3.-
   tRNA containing cnm5s2U + H2O + O2 <-> tRNA containing 5-aminomethyl-2-thiouridine + H2O2 + Glyoxalate  (cytosol)
   Genes: vbr:A6E01_08510

67. Protein N6 Octanoyl Lysine Sulfur Sulfurtransferase
   S-Adenosyl-L-methionine + 2 S + Protein N6-(octanoyl)lysine <-> L-Methionine + H+ + 5'-Deoxyadenosine + Protein N6-(lipoyl)lysine  (cytosol)
   Genes: vbr:A6E01_03270

68. glutathione-disulfide reductase, EC 1.8.1.7
   NADH + H+ + Oxidized glutathione <-> NAD + 2 GSH  (cytosol)
   Genes: vbr:A6E01_00460

69. diacylglycerol kinase (n-C14:0), EC 2.7.1.107
   1,2-Diacyl-sn-glycerol ditetradecanoyl + ATP <-> 1,2-ditetradecanoyl-sn-glycerol 3-phosphate + ADP  (cytosol)

70. 1-tetradecanoyl-sn-glycerol 3-phosphate O-acyltransferase (n-C14:0), EC 2.3.1.51
   1-tetradecanoyl-sn-glycerol 3-phosphate + H+ + Myristoyl-ACP <-> 1,2-ditetradecanoyl-sn-glycerol 3-phosphate + ACP  (cytosol)

71. glycerol-3-phosphate acyltransferase (C14:0), EC 2.3.1.15
   Glycerol-3-phosphate + Myristoyl-ACP <-> 1-tetradecanoyl-sn-glycerol 3-phosphate + ACP  (cytosol)

72. CDP-Diacylglycerol pyrophostatase (n-C14:0), EC 3.6.1.26
   CDP-1,2-ditetradecanoylglycerol + H2O <-> CMP + H+ + 1,2-ditetradecanoyl-sn-glycerol 3-phosphate  (cytosol)

73. RNA transcription
   0.5 CTP + 0.5 UTP + 2 ATP + 0.5 GTP + H2O -> RNA transcription + 2 ADP + 2 Phosphate + PPi  (cytosol)

74. choline oxidase, EC 1.1.3.17
   H2O + 2 O2 + Choline -> 2 H2O2 + H+ + BET  (cytosol)

75. Sodium Pump, EC 3.6.3.9, 7.2.2.l
   H2O [extracellular] + 3 Na+ [extracellular] + ATP [cytosol] + 2 K+ [extracellular] <-> 2 K+ [cytosol] + 3 Na+ [cytosol] + ADP [cytosol] + Phosphate [cytosol] + H+ [cytosol]

76. myristoyl-UDP-glucosyltransferase (monoglucosyl)
   UDP-glucose + 1,2-Diacyl-sn-glycerol ditetradecanoyl <-> UDP + Monoglucosyl-1,2 dimyristoylglycerol  (cytosol)

77. Lipid composition
   0.005 Phosphatidylglycerophosphate ditetradecanoyl + 0.005 Phosphatidylglycerophosphate dihexadecanoyl + 0.005 Phosphatidylglycerol dioctadecanoyl + 0.005 Diglucosyl-1,2 dipalmitoylglycerol + 0.005 Diglucosyl-1,2 dimyristoylglycerol + 0.005 Monoglucosyl-1,2 dipalmitoylglycerol + 0.005 Monoglucosyl-1,2 dimyristoylglycerol -> Lipid  (cytosol)

78. myristoyl-UDP-glucosyltransferase (diglucosyl)
   UDP-glucose + Monoglucosyl-1,2 dimyristoylglycerol <-> UDP + Diglucosyl-1,2 dimyristoylglycerol  (cytosol)

79. DNA replication
   dATP + 0.5 dCTP + TTP + 0.5 dGTP + 4 ATP + H2O -> DNA replication + 4 ADP + 4 Phosphate + PPi  (cytosol)

80. diacylglycerol kinase (n-C16:0), EC 2.7.1.107
   1,2-Diacyl-sn-glycerol dihexadecanoyl + ATP <-> 1,2-dihexadecanoyl-sn-glycerol 3-phosphate + ADP  (cytosol)

81. Phospholipase A1 (phosphatidate, n-C16:0) (periplasm), EC 3.1.1.32
   H2O + 1,2-dihexadecanoyl-sn-glycerol 3-phosphate <-> H+ + Palmitate + 2-hexadecanoyl-sn-glycerol 3-phosphate  (cytosol)

82. Lysophospholipase L2 (2-acylglycerophosphotidate, n-C16:0), EC 3.1.1.5
   2-hexadecanoyl-sn-glycerol 3-phosphate + H2O <-> 2 H+ + Glycerol-3-phosphate + Palmitate  (cytosol)

83. Phosphatidylglycerol synthase (n-C14:0), EC 2.7.8.5
   CDP-1,2-ditetradecanoylglycerol + Glycerol-3-phosphate <-> CMP + Phosphatidylglycerophosphate ditetradecanoyl  (cytosol)

84. Phosphatidylglycerol synthase (n-C16:0), EC 2.7.8.5
   CDP-1,2-dihexadecanoylglycerol + Glycerol-3-phosphate <-> CMP + Phosphatidylglycerophosphate dihexadecanoyl  (cytosol)

85. Lysophospholipase L2 (2-acylglycerophosphotidate, n-C18:0), EC 3.1.1.5
   H2O + 2-octadecanoyl-sn-glycerol 3-phosphate <-> 2 H+ + Glycerol-3-phosphate + ocdca  (cytosol)

86. Phospholipase A1 (phosphatidate, n-C18:0) (periplasm), EC 3.1.1.32
   1,2-dioctadecanoyl-sn-glycerol 3-phosphate + H2O <-> ocdca + 2-octadecanoyl-sn-glycerol 3-phosphate + H+  (cytosol)

87. CDP-Diacylglycerol pyrophostatase (n-C16:0), EC 3.6.1.26
   CDP-1,2-dihexadecanoylglycerol + H2O <-> CMP + H+ + 1,2-dihexadecanoyl-sn-glycerol 3-phosphate  (cytosol)

88. palmitoyl-UDP-glucosyltransferase (monoglucosyl)
   UDP-glucose + 1,2-Diacyl-sn-glycerol dihexadecanoyl <-> UDP + Monoglucosyl-1,2 dipalmitoylglycerol  (cytosol)

89. palmitoyl-UDP-glucosyltransferase (diglucosyl)
   UDP-glucose + Monoglucosyl-1,2 dipalmitoylglycerol <-> UDP + Diglucosyl-1,2 dipalmitoylglycerol  (cytosol)

90. Fatty acid oxidation (n-C16:0)
   7 NADH + PPi + AMP + 8 Acetyl-CoA + 8 H+ + 7 FADH2 -> 7 H2O + ATP + 7 NAD + 8 CoA + 7 FAD + Palmitate  (cytosol)

91. Fatty acid oxidation (octadecanoate)
   8 NADH + PPi + AMP + 9 Acetyl-CoA + 9 H+ + 8 FADH2 -> 8 H2O + ATP + 8 NAD + 9 CoA + 8 FAD + ocdca  (cytosol)

92. Hydrogen selenide:NADP+ oxidoreductase, EC 1.8.1.2
   3 H2O + 3 NADPH + Selenide <-> 3 NADP + 10 H+ + Selenite  (cytosol)

93. ethanol:quinone oxidoreductase, EC 1.1.5.5
   Ethanol + Q <-> Acetaldehyde + QH2  (cytosol)
   Genes: lpv:HYN51_09085

94. ubiquinol:O2 oxidoreductase, EC 1.10.3.10, 1.10.3.11
   O2 + 2 QH2 <-> 2 H2O + 2 Q  (cytosol)
   Genes: vbr:A6E01_01860

95. Reduced-Riboflavin:Nad+ Oxidoreductase, EC 1.5.1.30, 1.5.1.41
   NADH + 2 H+ + Riboflavin <-> Reduced riboflavin + NAD  (cytosol)
   Genes: vmi:AL543_16395 or vbr:A6E01_12780 or lje:BUE77_07795

96. reduced-riboflavin:NADP+ oxidoreductase, EC 1.5.1.30, 1.5.1.41
   Reduced riboflavin + NADP <-> NADPH + 2 H+ + Riboflavin  (cytosol)
   Genes: vbr:A6E01_12780

97. Cofactor Pool
   0.005 Mn2+ + 0.005 Ca2+ + 0.005 BIOT + 0.005 PAN + 0.005 Pyridoxol + 0.005 Folate + 0.005 Nicotinamide + 0.005 ABEE + 0.005 Riboflavin + 0.005 Thiamin + 0.005 Co2+ + 0.005 Mg + 0.005 Na+ + 0.005 Fe2+ + 0.005 K+ + 0.005 Cl- + 0.005 Acetyl-CoA + 0.0005 CoA + 0.0005 FAD + 0.005 NAD + 0.005 NADH + 0.005 NADP + 0.005 NADPH + 0.005 ATP + 0.005 ADP + 0.5 Phosphate + 0.005 PPi + 0.005 GTP + 0.005 GDP -> Cofactor Pool  (cytosol)

98. Cytochrome C Oxidase, EC 1.7.2.1, 1.9.3.1
   O2 + 4 H+ + 4 Cytochrome c2+ <-> 2 H2O + 4 Cytochrome c3+  (cytosol)
   Genes: rhj:HZY79_01585 or vbr:A6E01_13330 or halo:BWR19_07125 or vbr:A6E01_13325 or vbr:A6E01_13340 or salr:FQU85_01655 or kim:G3T16_08070 or nct:NMSP_1524 or hhy:Halhy_4875

99. Nitrite:(acceptor) oxidoreductase, EC 1.7.99.4
   H2O + Nitrite + 2 Cytochrome c3+ <-> Nitrate + 3 H+ + 2 Cytochrome c2+  (cytosol)
   Genes: vbr:A6E01_13815 or vbr:A6E01_14570

100. Acetyl-Coa Carboxylase (Biotin-Dependent), EC 6.4.1.2
   Carboxybiotin-carboxyl-carrier protein + Acetyl-CoA <-> Malonyl-CoA + Holo-[carboxylase]  (cytosol)
   Genes: vbr:A6E01_08480 or vbr:A6E01_09645

101. biotin carboxylase, EC 6.3.4.14
   ATP + H2CO3 + Holo-[carboxylase] <-> ADP + Phosphate + H+ + Carboxybiotin-carboxyl-carrier protein  (cytosol)
   Genes: vbr:A6E01_12235

102. cardiolipin synthase (periplasmic, n-C18:0)
   2 Phosphatidylglycerol dioctadecanoyl <-> cardiolipin tetraoctadecanoyl + Glycerol  (cytosol)

103. cardiolipin hydrolase (periplasm, n-C18:0)
   cardiolipin tetraoctadecanoyl + H2O <-> 1,2-dioctadecanoyl-sn-glycerol 3-phosphate + Phosphatidylglycerol dioctadecanoyl  (cytosol)

Genes: drs:DEHRE_14365, ppe:PEPE_0453, vbr:A6E01_11895, bai:BAA_5501, naf:GQ61_09140, meku:HUW50_01510, vas:GT360_13010, cbut:ATN24_14650, cvi:CV_0290, cps:CPS_1768, esj:SJ05684_b55300, bcz:BCE33L3128, vbr:A6E01_07660, meh:M301_2334, swo:Swol_0600, agi:FSB73_00360, abl:A7H1H_2088, kst:KSMBR1_1896, scl:sce2847, drm:Dred_1554, nko:Niako_5000, smiz:4412673_01428, anb:ANA_C11942, tal:Thal_0682, jab:VN23_13485, gme:Gmet_0069, gba:J421_2715, ome:OLMES_1462, syj:D082_17190, mgm:Mmc1_2943, jaj:EKL02_11505, vbr:A6E01_10610, vbr:A6E01_00155, vbr:A6E01_01680, rub:GBA63_11955, vbr:A6E01_00160, vbr:A6E01_01685, vvy:VVA0648, gxy:GLX_14440, ect:ECIAI39_4563, ecan:CWI88_16815, kna:B0W47_00985, noa:BKM31_32915, vbr:A6E01_13560, vbr:A6E01_16055, now:GBF35_11770, vbr:A6E01_09025, vbr:A6E01_18685, vbr:A6E01_04570, ppr:PBPRA0461, vbr:A6E01_10625, mll:B1R94_18400, cls:CXIVA_00490, rpc:RPC_0660, vbr:A6E01_11765, vbr:A6E01_11760, vsh:BSZ05_14500, vaf:D1115_07550, swd:Swoo_2365, pud:G9Q38_03850, parc:CI960_12015, vbr:A6E01_00995, vbr:A6E01_06750, micg:GJV80_14105, vbr:A6E01_13430, vbr:A6E01_16030, vcy:IX92_18425, vga:BSQ33_13360, vbs:EGM51_15505, phm:PSMK_10410, lpv:HYN51_09085, vbr:A6E01_09450, vsh:BSZ05_23260, vbr:A6E01_01400, pfla:Pflav_073950, vbr:A6E01_04290, bcb:BCB4264_A3507, asol:BEN76_00420, aswu:HUW51_13725, paa:Paes_1246, ret:RHE_CH00460, bpe:BP0777, bxe:Bxe_C1266, reh:H16_B1699, ret:RHE_PF00203, vbr:A6E01_03580, nid:NPIRD3C_0021, vta:A2985, vbr:A6E01_16225, vbr:A6E01_16585, vbr:A6E01_10525, hyf:DTO96_101282, vbr:A6E01_02970, vbr:A6E01_03605, vbr:A6E01_01595, rhj:HZY79_12550, vbr:A6E01_11975, vbr:A6E01_00770, aac:Aaci_1437, stq:Spith_1516, kst:KSMBR1_2007, dal:Dalk_2742, vbr:A6E01_05650, mass:CR152_21820, vmi:AL543_16395, lje:BUE77_07795, vbr:A6E01_12780, vbr:A6E01_12850, vbr:A6E01_14875, vch:VCA0558, hni:W911_04430, saci:Sinac_5390, xft:PD_1394, vbr:A6E01_02820, olo:ADJ70_08330, rhj:HZY79_01585, vbr:A6E01_13330, halo:BWR19_07125, vbr:A6E01_13325, vbr:A6E01_13340, salr:FQU85_01655, kim:G3T16_08070, nct:NMSP_1524, hhy:Halhy_4875, vbr:A6E01_00950, cad:Curi_c27520, bxe:Bxe_A0172, sld:T261_0279, vbr:A6E01_02960, vbr:A6E01_01050, vbr:A6E01_10600, vbr:A6E01_12115, vvy:VV1586, vbr:A6E01_08480, vbr:A6E01_09645, vbr:A6E01_05155, fph:Fphi_1863, rxy:Rxyl_1354, mkc:kam1_162, ddl:Desdi_2376, vbr:A6E01_01885, pmz:HMPREF0659_A5818, ngl:RG1141_CH40130, vbr:A6E01_13815, vbr:A6E01_14570, vbr:A6E01_16570, vbr:A6E01_12235, vbr:A6E01_01860, anc:GBB76_10480, srt:Srot_2684, vbr:A6E01_17610, pmob:HG718_01310, nio:NITINOP_1277, brq:CIT40_27720, vbr:A6E01_17910, lagg:B0E33_10030, bcq:BCQ_2472, sync:CB0101_02305, vbr:A6E01_17800, psf:PSE_3210, vbr:A6E01_02340, vbr:A6E01_11030, capr:EQM14_03885, glo:Glov_3271, arca:HC352_08815, vbr:A6E01_06000, vbr:A6E01_16650, vbr:A6E01_14230, vbr:A6E01_17130, vbr:A6E01_05275, pmm:PMM0462, vbr:A6E01_08510, vbr:A6E01_03270, vbr:A6E01_00460